Organism: Nocardia terpenica. Proteins placed by automatic annotation (unreviewed entries).

Sub-pathway: (S)-tetrahydrodipicolinate from L-aspartate
Step 1 of 4: aspartate kinase (EC 2.7.2.4). Genes: AWN90_12295 (A0A164IDX6)
  L-aspartate + ATP = 4-phospho-L-aspartate + ADP [RHEA:23776]
Step 2 of 4: aspartate-semialdehyde dehydrogenase (EC 1.2.1.11). Genes: asd (AWN90_12300, A0A164HL85)
  L-aspartate 4-semialdehyde + phosphate + NADP(+) = 4-phospho-L-aspartate + NADPH + H(+) [RHEA:24284]
Step 3 of 4: 4-hydroxy-tetrahydrodipicolinate synthase (EC 4.3.3.7). Genes: dapA (AWN90_40370, A0A164JX58), dapA (AWN90_22955, A0A164NYF3)
  L-aspartate 4-semialdehyde + pyruvate = (2S,4S)-4-hydroxy-2,3,4,5-tetrahydrodipicolinate + H2O + H(+) [RHEA:34171]
Step 4 of 4: 4-hydroxy-tetrahydrodipicolinate reductase (EC 1.17.1.8). Genes: dapB (AWN90_22885, A0A161Z5N1)
  (S)-2,3,4,5-tetrahydrodipicolinate + NADP(+) + H2O = (2S,4S)-4-hydroxy-2,3,4,5-tetrahydrodipicolinate + NADPH + H(+) [RHEA:35331]
  (S)-2,3,4,5-tetrahydrodipicolinate + NAD(+) + H2O = (2S,4S)-4-hydroxy-2,3,4,5-tetrahydrodipicolinate + NADH + H(+) [RHEA:35323]

Sub-pathway: LL-2,6-diaminopimelate from (S)-tetrahydrodipicolinate (succinylase route)
Step 1 of 3: 2,3,4,5-tetrahydropyridine-2,6-dicarboxylate N-succinyltransferase (EC 2.3.1.117). Genes: dapD (AWN90_01165, A0A164KHY0)
  (S)-2,3,4,5-tetrahydrodipicolinate + succinyl-CoA + H2O = (S)-2-succinylamino-6-oxoheptanedioate + CoA [RHEA:17325]

Sub-pathway: DL-2,6-diaminopimelate from LL-2,6-diaminopimelate
Step 1 of 1: diaminopimelate epimerase (EC 5.1.1.7). Genes: dapF (AWN90_23220, A0A164P6J8)
  (2S,6S)-2,6-diaminopimelate = meso-2,6-diaminopimelate [RHEA:15393]

Sub-pathway: L-lysine from DL-2,6-diaminopimelate
Step 1 of 1: diaminopimelate decarboxylase (EC 4.1.1.20). Genes: lysA (AWN90_17345, A0A161WGD8), lysA (AWN90_19850, A0A164PIL2)
  meso-2,6-diaminopimelate + H(+) = L-lysine + CO2 [RHEA:15101]

Pathway: L-lysine biosynthesis via DAP pathway (amino-acid biosynthesis) in Nocardia terpenica.
